Organism: Takifugu rubripes. Proteins placed by automatic annotation (unreviewed entries).

Member: purine-nucleoside phosphorylase (EC 2.4.2.1). Genes: pnp4a (H2SDU8)
  guanosine + phosphate = alpha-D-ribose 1-phosphate + guanine [RHEA:13233]
  inosine + phosphate = alpha-D-ribose 1-phosphate + hypoxanthine [RHEA:27646]
  2'-deoxyguanosine + phosphate = 2-deoxy-alpha-D-ribose 1-phosphate + guanine [RHEA:27738]
  2'-deoxyinosine + phosphate = 2-deoxy-alpha-D-ribose 1-phosphate + hypoxanthine [RHEA:27750]
Member: purine-nucleoside phosphorylase (EC 2.4.2.1). Genes: pnp5b (A0A674MVE1)
  guanosine + phosphate = alpha-D-ribose 1-phosphate + guanine [RHEA:13233]
  inosine + phosphate = alpha-D-ribose 1-phosphate + hypoxanthine [RHEA:27646]
  2'-deoxyinosine + phosphate = 2-deoxy-alpha-D-ribose 1-phosphate + hypoxanthine [RHEA:27750]
  2'-deoxyguanosine + phosphate = 2-deoxy-alpha-D-ribose 1-phosphate + guanine [RHEA:27738]
Member: purine-nucleoside phosphorylase (EC 2.4.2.1). Genes: mtap (A0A674NV52)
  a purine D-ribonucleoside + phosphate = a purine nucleobase + alpha-D-ribose 1-phosphate [RHEA:19805]
Member: purine-nucleoside phosphorylase (EC 2.4.2.1). Genes: pnp4a (H2SDU9), ENSTRUG00000008618.3 (H2TAC8), pnp5b (H2TH35)
  inosine + phosphate = alpha-D-ribose 1-phosphate + hypoxanthine [RHEA:27646]
  guanosine + phosphate = alpha-D-ribose 1-phosphate + guanine [RHEA:13233]
  2'-deoxyguanosine + phosphate = 2-deoxy-alpha-D-ribose 1-phosphate + guanine [RHEA:27738]
  2'-deoxyinosine + phosphate = 2-deoxy-alpha-D-ribose 1-phosphate + hypoxanthine [RHEA:27750]

Pathway: purine nucleoside salvage (purine metabolism) in Takifugu rubripes.
